Photosynthesis > photophosphorylation > photosystem II > repair and reassembly cycle > photoprotective factor (MPH1)
Solanum lycopersicum, MapMan bin assignment (PLAZA 5.0)

Identifier: 1.1.1.4.5
Parent bin: Photosynthesis > photophosphorylation > photosystem II > repair and reassembly cycle

Genes assigned to this bin (1):
- LOC543930 (PSII-associated proline-rich protein)
